Molybdopterin biosynthesis in Pedobacter puniceus

Class: Cofactor biosynthesis. Proteins placed by automatic annotation (unreviewed entries).

Member: molybdopterin molybdotransferase (EC 2.10.1.1). Genes: GJJ64_08360 (A0A7K0FP60)
  adenylyl-molybdopterin + molybdate = Mo-molybdopterin + AMP + H(+) [RHEA:35047]
Member: GTP 3',8-cyclase (EC 4.1.99.22). Genes: GJJ64_08410 (A0A7K0FP70)
  GTP + AH2 + S-adenosyl-L-methionine = (8S)-3',8-cyclo-7,8-dihydroguanosine 5'-triphosphate + 5'-deoxyadenosine + L-methionine + A + H(+) [RHEA:49576]
Other members. Genes: GJJ64_08355 (A0A7K0FMK5)
